# PH01001023G0060 targets

Organism: Phyllostachys heterocycla
Source: PlantRegMap
Method: promoter scan with the factor's binding motif, no further support

Genes with the motif in their promoter (325):
PH01000000G0240, PH01000000G3800, PH01000000G3810, PH01000000G5190, PH01000001G4520, PH01000004G1720, PH01000005G1950, PH01000005G2880, PH01000009G0260, PH01000010G2820, PH01000013G2540, PH01000015G2440, PH01000015G2450, PH01000017G1610, PH01000021G0630, PH01000022G2450, PH01000026G2310, PH01000028G1310, PH01000032G1990, PH01000035G1760, PH01000040G0370, PH01000042G0300, PH01000045G0160, PH01000045G0170, PH01000045G0230,
PH01000046G1090, PH01000047G1060, PH01000051G1290, PH01000052G0710, PH01000052G1210, PH01000053G1250, PH01000056G0770, PH01000058G0390, PH01000058G2000, PH01000060G1310, PH01000063G1910, PH01000068G0870, PH01000068G1510, PH01000078G0520, PH01000078G1830, PH01000079G1460, PH01000081G0920, PH01000086G0920, PH01000090G0360, PH01000097G0840, PH01000098G0260, PH01000101G1660, PH01000103G1050, PH01000109G0780, PH01000112G1060,
PH01000113G0280, PH01000117G0590, PH01000122G0400, PH01000145G0060, PH01000157G1340, PH01000164G0270, PH01000164G0340, PH01000166G1330, PH01000170G1110, PH01000177G1220, PH01000185G0700, PH01000203G0060, PH01000205G0480, PH01000206G0790, PH01000210G0210, PH01000214G0460, PH01000216G1300, PH01000224G1130, PH01000227G1420, PH01000231G1270, PH01000235G0700, PH01000244G0580, PH01000246G0420, PH01000248G0640, PH01000248G0850,
PH01000251G1270, PH01000257G0980, PH01000258G0070, PH01000262G0230, PH01000262G0810, PH01000265G0040, PH01000265G0050, PH01000266G0590, PH01000279G0450, PH01000287G0340, PH01000290G0630, PH01000296G1060, PH01000296G1090, PH01000308G0670, PH01000311G0170, PH01000323G0020, PH01000324G0060, PH01000328G0140, PH01000339G0820, PH01000361G0050, PH01000364G1150, PH01000367G0860, PH01000381G0510, PH01000386G1020, PH01000410G0760,
PH01000412G0150, PH01000431G0220, PH01000431G0920, PH01000434G0060, PH01000436G0460, PH01000438G0120, PH01000454G1000, PH01000456G0500, PH01000457G0380, PH01000459G0200, PH01000469G0130, PH01000473G0940, PH01000500G0500, PH01000507G0310, PH01000507G1050, PH01000519G0390, PH01000525G0560, PH01000525G0570, PH01000528G0600, PH01000542G0540, PH01000548G0750, PH01000554G0550, PH01000560G0590, PH01000561G0530, PH01000566G0340,
PH01000582G0630, PH01000612G0460, PH01000692G0690, PH01000715G0650, PH01000727G0680, PH01000741G0460, PH01000766G0020, PH01000772G0330, PH01000783G0510, PH01000783G0570, PH01000795G0620, PH01000798G0100, PH01000804G0270, PH01000809G0020, PH01000809G0120, PH01000810G0670, PH01000834G0140, PH01000848G0020, PH01000852G0350, PH01000860G0660, PH01000869G0310, PH01000881G0580, PH01000895G0090, PH01000900G0290, PH01000915G0190,
PH01000916G0610, PH01000929G0560, PH01000936G0120, PH01000936G0270, PH01000940G0470, PH01000958G0080, PH01000958G0240, PH01000959G0630, PH01000960G0450, PH01000966G0030, PH01000975G0430, PH01000981G0470, PH01001010G0180, PH01001027G0150, PH01001052G0300, PH01001053G0490, PH01001067G0310, PH01001091G0290, PH01001096G0520, PH01001102G0310, PH01001138G0130, PH01001141G0250, PH01001143G0550, PH01001158G0670, PH01001174G0310,
PH01001179G0110, PH01001187G0110, PH01001201G0010, PH01001208G0080, PH01001214G0380, PH01001223G0200, PH01001237G0020, PH01001239G0640, PH01001240G0520, PH01001248G0220, PH01001274G0460, PH01001285G0450, PH01001298G0380, PH01001302G0450, PH01001319G0360, PH01001343G0160, PH01001359G0130, PH01001391G0410, PH01001401G0340, PH01001412G0300, PH01001429G0150, PH01001437G0390, PH01001448G0240, PH01001495G0220, PH01001498G0230,
PH01001506G0290, PH01001507G0250, PH01001508G0190, PH01001521G0050, PH01001528G0080, PH01001540G0210, PH01001544G0270, PH01001546G0030, PH01001551G0360, PH01001554G0250, PH01001556G0050, PH01001565G0340, PH01001600G0220, PH01001603G0310, PH01001606G0180, PH01001622G0090, PH01001640G0010, PH01001650G0340, PH01001653G0210, PH01001662G0160, PH01001666G0060, PH01001667G0170, PH01001676G0260, PH01001678G0360, PH01001714G0410,
PH01001725G0200, PH01001731G0320, PH01001747G0040, PH01001750G0010, PH01001818G0340, PH01001876G0110, PH01001896G0260, PH01001976G0030, PH01001981G0270, PH01001982G0440, PH01002021G0210, PH01002038G0020, PH01002067G0020, PH01002107G0090, PH01002143G0280, PH01002203G0090, PH01002206G0060, PH01002213G0360, PH01002255G0310, PH01002279G0120, PH01002283G0050, PH01002335G0130, PH01002342G0080, PH01002424G0100, PH01002520G0130,
PH01002557G0160, PH01002597G0100, PH01002605G0250, PH01002608G0210, PH01002617G0100, PH01002630G0010, PH01002641G0220, PH01002642G0160, PH01002653G0190, PH01002711G0230, PH01002723G0240, PH01002784G0150, PH01002795G0160, PH01002847G0050, PH01002858G0120, PH01002883G0050, PH01002891G0030, PH01002921G0160, PH01002934G0210, PH01002966G0060, PH01002985G0130, PH01003011G0180, PH01003022G0040, PH01003092G0290, PH01003125G0040,
PH01003125G0200, PH01003179G0110, PH01003214G0100, PH01003239G0290, PH01003266G0070, PH01003312G0210, PH01003331G0020, PH01003402G0130, PH01003421G0090, PH01003460G0070, PH01003497G0050, PH01003530G0080, PH01003685G0160, PH01003760G0060, PH01003760G0070, PH01003794G0210, PH01003796G0080, PH01003852G0090, PH01003854G0020, PH01003886G0160, PH01003925G0070, PH01003995G0080, PH01004014G0080, PH01004029G0090, PH01004034G0080,
PH01004043G0020, PH01004123G0020, PH01004272G0140, PH01004428G0140, PH01004580G0040, PH01004610G0150, PH01004640G0030, PH01004732G0010, PH01004795G0010, PH01004825G0030, PH01004884G0060, PH01004907G0020, PH01005158G0040, PH01005261G0040, PH01005393G0020, PH01005618G0050, PH01005716G0040, PH01005736G0070, PH01005794G0050, PH01005863G0020, PH01006031G0060, PH01006167G0020, PH01013505G0010, PH01034140G0010, PH01180647G0010
